Thiamine diphosphate biosynthesis in Ktedonosporobacter rubrisoli

Class: Cofactor biosynthesis. Proteins placed by automatic annotation (unreviewed entries).

Sub-pathway: 4-methyl-5-(2-phosphoethyl)-thiazole from 5-(2-hydroxyethyl)-4-methylthiazole
Step 1 of 1: hydroxyethylthiazole kinase (EC 2.7.1.50). Genes: thiM (EPA93_18340, A0A4P6JR64)
  5-(2-hydroxyethyl)-4-methylthiazole + ATP = 4-methyl-5-(2-phosphooxyethyl)-thiazole + ADP + H(+) [RHEA:24212]

Sub-pathway: thiamine phosphate from 4-amino-2-methyl-5-diphosphomethylpyrimidine and 4-methyl-5-(2-phosphoethyl)-thiazole
Step 1 of 1: thiamine phosphate synthase (EC 2.5.1.3). Genes: thiE (EPA93_18335, A0A4P6K572)
  2-[(2R,5Z)-2-carboxy-4-methylthiazol-5(2H)-ylidene]ethyl phosphate + 4-amino-2-methyl-5-(diphosphooxymethyl)pyrimidine + 2 H(+) = thiamine phosphate + CO2 + diphosphate [RHEA:47844]
  4-methyl-5-(2-phosphooxyethyl)-thiazole + 4-amino-2-methyl-5-(diphosphooxymethyl)pyrimidine + H(+) = thiamine phosphate + diphosphate [RHEA:22328]
  2-(2-carboxy-4-methylthiazol-5-yl)ethyl phosphate + 4-amino-2-methyl-5-(diphosphooxymethyl)pyrimidine + 2 H(+) = thiamine phosphate + CO2 + diphosphate [RHEA:47848]
Step 1 of 1: thiamine phosphate synthase (EC 2.5.1.3). Genes: thiE (EPA93_11835, A0A4P6JN08)
  2-(2-carboxy-4-methylthiazol-5-yl)ethyl phosphate + 4-amino-2-methyl-5-(diphosphooxymethyl)pyrimidine + 2 H(+) = thiamine phosphate + CO2 + diphosphate [RHEA:47848]
  2-[(2R,5Z)-2-carboxy-4-methylthiazol-5(2H)-ylidene]ethyl phosphate + 4-amino-2-methyl-5-(diphosphooxymethyl)pyrimidine + 2 H(+) = thiamine phosphate + CO2 + diphosphate [RHEA:47844]
  4-methyl-5-(2-phosphooxyethyl)-thiazole + 4-amino-2-methyl-5-(diphosphooxymethyl)pyrimidine + H(+) = thiamine phosphate + diphosphate [RHEA:22328]

Sub-pathway: thiamine diphosphate from thiamine phosphate
Step 1 of 1: thiamine-phosphate kinase (EC 2.7.4.16). Genes: thiL (EPA93_41495, A0A4P6K2M0)
  thiamine phosphate + ATP = thiamine diphosphate + ADP [RHEA:15913]

Not placed at a step:
Member: glycine oxidase (EC 1.4.3.19). Genes: thiO (EPA93_10875, A0A4P6JML9), thiO (EPA93_01535, A0A4V0YY25)
  glycine + O2 + H2O = glyoxylate + H2O2 + NH4(+) [RHEA:11532]
Member: phosphomethylpyrimidine synthase (EC 4.1.99.17). Genes: thiC (EPA93_09430, A0A4P6K714)
  5-amino-1-(5-phospho-beta-D-ribosyl)imidazole + S-adenosyl-L-methionine = 4-amino-2-methyl-5-(phosphooxymethyl)pyrimidine + CO + 5'-deoxyadenosine + formate + L-methionine + 3 H(+) [RHEA:24840]
Member: thiazole synthase (EC 2.8.1.10). Genes: thiG (EPA93_11830, A0A4P6JN19)
  [ThiS sulfur-carrier protein]-C-terminal-Gly-aminoethanethioate + 2-iminoacetate + 1-deoxy-D-xylulose 5-phosphate = [ThiS sulfur-carrier protein]-C-terminal Gly-Gly + 2-[(2R,5Z)-2-carboxy-4-methylthiazol-5(2H)-ylidene]ethyl phosphate + 2 H2O + H(+) [RHEA:26297]
Member: aminopyrimidine aminohydrolase (EC 3.5.99.2). Genes: tenA (EPA93_18350, A0A4P6JSK2), EPA93_38925 (A0A4P6K5Z0)
  4-amino-5-aminomethyl-2-methylpyrimidine + H2O = 4-amino-5-hydroxymethyl-2-methylpyrimidine + NH4(+) [RHEA:31799]
  thiamine + H2O = 5-(2-hydroxyethyl)-4-methylthiazole + 4-amino-5-hydroxymethyl-2-methylpyrimidine + H(+) [RHEA:17509]
